Organism: Eucalyptus grandis
Source: MapMan bin assignment (MapMan 3, Phytozome 201)

Genes assigned to this bin (4):
- EUGRSUZ_L02995
- XM_030646148.1
- LOC104443696 (uncharacterized LOC104443696)
- LOC104456296 (prolyl-tRNA synthetase associated domain-containing protein 1)

MapMan bin: protein > aa activation > proline-tRNA ligase
Identifier: 29.1.15
Parent bin: protein > aa activation
